Organism: Salvia bowleyana
Source: MapMan bin assignment (PLAZA 5.0)

Genes assigned to this bin (2):
- SalBow3G1992
- SalBow6G5716

MapMan bin: Protein modification > phosphorylation > CAMK protein kinase superfamily > PEP carboxylase kinase (PPCK)
Identifier: 18.4.5.7
Parent bin: Protein modification > phosphorylation > CAMK protein kinase superfamily
